Protein biosynthesis > ribosome biogenesis > large ribosomal subunit (LSU) > LSU proteome > component RPL36
Solanum tuberosum, MapMan bin assignment (PLAZA 5.0)

Identifier: 17.1.2.1.37
Parent bin: Protein biosynthesis > ribosome biogenesis > large ribosomal subunit (LSU) > LSU proteome

Genes assigned to this bin (4):
PGSC0003DMG402029927, LOC102598507, LOC102603301, LOC102592385
